Pathway: Cationic antimicrobial peptide (CAMP) resistance - Vibrio diabolicus
KEGG pathway vdb01503
Organism: Vibrio diabolicus (Prokaryotes > Bacteria > other Gammaproteobacteria > Vibrio)
Derived from the reference map by orthology, which does not show that the pathway is active here.
Class: Human Diseases > Drug resistance: antimicrobial

[Interactions and regulation (reference wiring, genes placed by orthology)]
- AL552_14130 [sapA] binds AL552_14125 [sapB].
- AL552_23165 [cpxA] activates AL552_02525 [cpxR]/AL552_23160 [cpxR].
- AL552_02525 [cpxR]/AL552_23160 [cpxR] induces expression of AL552_08785 [amiABC]/AL552_22930 [amiABC], AL552_04510 [ldtA_B_C_E], AL552_10460 [degP], AL552_05110 [dsbA]/AL552_24650 [dsbA] and AL552_20400 [PPIA].
- AL552_14115 [sapD] binds AL552_14125 [sapB].
- AL552_14110 [sapF] binds AL552_14120 [sapC].
- AL552_01060 [acrA] group (AL552_01060 [acrA], AL552_07375 [acrA], AL552_13120 [acrA], AL552_13745 [acrA], AL552_24825 [acrA]) binds AL552_01055 [acrB] group (AL552_01055 [acrB], AL552_05475 [acrB], AL552_07380 [acrB], AL552_13125 [acrB], AL552_13750 [acrB], AL552_24820 [acrB]).
- The complex of AL552_01060 [acrA] group + AL552_01055 [acrB] group binds AL552_10420 [tolC]/AL552_15235 [tolC]/AL552_18650 [tolC].
- AL552_20120 [lpxA] activates KDO2-lipid A.

[Genes]
- AL552_14130: peptide ABC transporter substrate-binding protein SapA [K19226]
- AL552_14125: peptide ABC transporter permease [K19227]
- AL552_14120: antimicrobial peptide ABC transporter permease SapC [K19228]
- AL552_14115: peptide ABC transporter ATP-binding protein [K19229]
- AL552_14110: ABC transporter ATP-binding protein [K19230]
- AL552_23165: two-component system sensor histidine kinase CpxA [K07640; EC 2.7.13.3]
- AL552_02525: DNA-binding response regulator [K07662]
- AL552_23160: DNA-binding response regulator [K07662]
- AL552_08785: hypothetical protein [K01448; EC 3.5.1.28]
- AL552_22930: LysM peptidoglycan-binding domain-containing protein [K01448; EC 3.5.1.28]
- AL552_04510: peptidase [K19236]
- AL552_10460: PDZ domain-containing protein [K04771; EC 3.4.21.107]
- AL552_05110: thiol:disulfide interchange protein [K03673; EC 1.8.4.15]
- AL552_24650: thiol:disulfide interchange protein DsbA/DsbL [K03673; EC 1.8.4.15]
- AL552_20400: peptidyl-prolyl cis-trans isomerase [K03767; EC 5.2.1.8]
- AL552_01060: efflux transporter periplasmic adaptor subunit [K03585]
- AL552_07375: efflux RND transporter periplasmic adaptor subunit [K03585]
- AL552_13120: efflux transporter periplasmic adaptor subunit [K03585]
- AL552_13745: efflux RND transporter periplasmic adaptor subunit [K03585]
- AL552_24825: MexH family multidrug efflux RND transporter periplasmic adaptor subunit [K03585]
- AL552_01055: hydrophobe/amphiphile efflux-1 family RND transporter [K18138]
- AL552_05475: hydrophobe/amphiphile efflux-1 family RND transporter [K18138]
- AL552_07380: AcrB/AcrD/AcrF family protein [K18138]
- AL552_13125: multidrug transporter AcrB [K18138]
- AL552_13750: multidrug efflux RND transporter permease subunit [K18138]
- AL552_24820: transporter [K18138]
- AL552_10420: outer membrane channel protein TolC [K12340]
- AL552_15235: hypothetical protein [K12340]
- AL552_18650: TolC family protein [K12340]
- AL552_20120: acyl-ACP--UDP-N-acetylglucosamine O-acyltransferase [K00677; EC 2.3.1.129]
